Quorum sensing - Arcanobacterium haemolyticum
KEGG pathway ahe02024
Organism: Arcanobacterium haemolyticum (Prokaryotes > Bacteria > Actinomycetota > Arcanobacterium)
Projected from a reference pathway through KEGG orthologs, so not all of it need apply to this organism.
Class: Cellular Processes > Cellular community - prokaryotes

## Interactions and regulation (reference wiring, genes placed by orthology)
- Key: -> activation, -| inhibition, => induced expression, =| repressed expression, --- binding, -+- dissociation, ..> indirect effect, -/- lost interaction, ... state change.
- Arch_0114 [luxS] is linked to R-THMF (relation type not given)

## Genes
- Arch_0114: quorum-sensing autoinducer 2 (AI-2), LuxS [K07173; EC 4.4.1.21]
- Arch_0092: rhamnosyltransferase [K12990; EC 2.4.1.-]
- Arch_0753: 3-deoxy-7-phosphoheptulonate synthase [K01626; EC 2.5.1.54]
- Arch_0547: AMP-dependent synthetase and ligase [K01897; EC 6.2.1.3]
- Arch_0659: AMP-dependent synthetase and ligase [K01897; EC 6.2.1.3]
- Arch_1722: transcriptional regulator, Crp/Fnr family [K10914]
- Arch_1062: Thiol-activated cytolysin [K11031]
- Arch_0052: extracellular solute-binding protein family 5 [K02035]
- Arch_0053: binding-protein-dependent transport systems inner membrane component [K02033]
- Arch_0962: binding-protein-dependent transport systems inner membrane component [K02033]
- Arch_0054: binding-protein-dependent transport systems inner membrane component [K02034]
- Arch_0961: oligopeptide/dipeptide ABC transporter, ATPase subunit [K02031]
- Arch_0055: oligopeptide/dipeptide ABC transporter, ATPase subunit [K02031]
- Arch_0960: ABC transporter related protein [K02032]
- Arch_1818: membrane protein insertase, YidC/Oxa1 family [K03217]
- Arch_0580: peptidase S8 and S53 subtilisin kexin sedolisin [K14645; EC 3.4.21.-]
- Arch_1403: preprotein translocase, SecE subunit [K03073]
- Arch_0881: preprotein translocase, SecG subunit [K03075]
- Arch_1368: preprotein translocase, SecY subunit [K03076]
- Arch_0824: preprotein translocase, YajC subunit [K03210]
- Arch_0308: preprotein translocase, SecA subunit [K03070; EC 7.4.2.8]
- Arch_0559: signal recognition particle-docking protein FtsY [K03110]
- Arch_0560: signal recognition particle protein [K03106; EC 3.6.5.4]
